Organism: Chinchilla lanigera
Source: Rat Genome Database Pathway Ontology annotations
Evidence codes: ISO sequence orthology

Genes annotated directly (1):
- Aldh3a1 (aldehyde dehydrogenase 3 family member A1): ISO from SMPDB

Pathway: cyclophosphamide pharmacokinetics pathway
The pathway of processing - absorption, distribution, metabolism or elimination - of cyclophosphamide. It is a prodrug that has to be converted to its metabolite - 4-hydroxy cyclophosphamide, to exhibit chemotherapeutic activity. Genetic variations can result in changes in the availability of the drug.
Identifier: PW:0002108
Parent terms: is a cyclophosphamide drug pathway
